Transport, Outer Membrane in Thalassospira mesophila JCM 18969
Subsystem of EMBL GEMs Thalassospira mesophila JCM 18969, a genome-scale metabolic model of Thalassospira mesophila JCM 18969. It holds 25 reactions and 8 genes.
The model file names no subsystems; reactions are grouped by the subsystem or pathway that their identifiers have in BiGG, VMH, KEGG or MetaCyc, so a group may be only a fragment of its pathway.

1. Ketogluconate transport via diffusion  extracellular to periplasm (2DHGLCNtex)
   2-Dehydro-D-gluconate [extracellular space] <-> 2-Dehydro-D-gluconate [periplasm]

2. 4-hydroxybenzaldehyde transport via diffusion (extracellular to periplasm) (4HBALDtex)
   4-Hydroxybenzaldehyde [extracellular space] <-> 4-Hydroxybenzaldehyde [periplasm]
   Genes: WP_085579144.1 or WP_085581365.1

3. 4-Hydroxybenzoate transport (extracellular) (4HBZtex)
   4-Hydroxybenzoate [extracellular space] <-> 4-Hydroxybenzoate [periplasm]
   Genes: WP_085579144.1 or WP_085581365.1

4. Adenosine transport via diffusion (extracellular to periplasm) (ADNtex)
   Adenosine [extracellular space] <-> Adenosine [periplasm]

5. Arsenate transporter (extracellular to periplasm) (ASO4tex)
   Arsenate [extracellular space] <-> Arsenate [periplasm]
   Genes: WP_085579144.1 or WP_085581365.1

6. Butanol transport via diffusion (extracellular to periplasm) (BTOHtex)
   Butanol [extracellular space] <-> Butanol [periplasm]
   Genes: WP_085579144.1 or WP_085581365.1

7. Benzaldehyde transport via diffusion (Extra-organism to periplasm) (BZALtex)
   Benzaldehyde [periplasm] <-> Benzaldehyde [extracellular space]
   Genes: WP_085579144.1 or WP_085581365.1

8. Fatty acid (dodecanoate) transport via facilitated irreversible diffusion (extracellular to periplasm) (DDCAtexi)
   Dodecanoate (n-C12:0) [extracellular space] -> Dodecanoate (n-C12:0) [periplasm]
   Genes: WP_085578879.1

9. Guanine transport via diffusion (extracellular to periplasm) (GUAtex)
   Guanine [extracellular space] <-> Guanine [periplasm]
   Genes: WP_085579144.1 or WP_085581365.1

10. Hexadecanoate transport via facilitated irreversible diffusion (extracellular to periplasm) (HDCAtexi)
   Hexadecanoate (n-C16:0) [extracellular space] -> Hexadecanoate (n-C16:0) [periplasm]
   Genes: WP_085578879.1

11. Hexadecenoate transport via facilitated irreversible diffusion (extracellular to periplasm) (HDCEAtexi)
   Hexadecenoate (n-C16:1) [extracellular space] -> Hexadecenoate (n-C16:1) [periplasm]
   Genes: WP_085578879.1

12. 4-hydroxyphenylacetate transport via diffusion (extracellular to periplasm) (HPAtex)
   4-Hydroxyphenylacetate [extracellular space] <-> 4-Hydroxyphenylacetate [periplasm]
   Genes: WP_085583697.1

13. Isobutyrate transport via diffusion (extracellular to periplasm) (IBTtex)
   Isobutyrate [extracellular space] <-> Isobutyrate [periplasm]
   Genes: WP_085579144.1 or WP_085581365.1

14. KDO(2)-lipid IV A transport via vector (periplasm to extracellular) (K2L4Atex)
   KDO(2)-lipid IV(A) [periplasm] -> KDO(2)-lipid IV(A) [extracellular space]

15. Octadecanoate transport via facilitated irreversible diffusion (extracellular to periplasm) (OCDCAtexi)
   Octadecanoate (n-C18:0) [extracellular space] -> Octadecanoate (n-C18:0) [periplasm]
   Genes: WP_085578879.1

16. Octadecenoate (n-C18:1) transport via facilitated irreversible diffusion (extracellular to periplasm) (OCDCEAtexi)
   Octadecenoate (n-C18:1) [extracellular space] -> Octadecenoate (n-C18:1) [periplasm]
   Genes: WP_085578879.1

17. Oxalate:Formate antiporter (extracellular to periplasm) (OXFOtex)
   Oxalate [extracellular space] <-> Oxalate [periplasm]
   Genes: WP_085579144.1 or WP_085581365.1

18. Toluene  outer membrane porin transport (TOLtex)
   Toluene [extracellular space] <-> Toluene [periplasm]
   Genes: WP_085579144.1 or WP_085581365.1

19. Tetradecanoate transport via facilitated irreversible diffusion (extracellular to periplasm) (TTDCAtexi)
   Tetradecanoate (n-C14:0) [extracellular space] -> Tetradecanoate (n-C14:0) [periplasm]
   Genes: WP_085578879.1

20. Tetradecenoate transport via facilitated irreversible diffusion (extracellular to periplasm) (TTDCEAtexi)
   Tetradecenoate (n-C14:1) [extracellular space] -> Tetradecenoate (n-C14:1) [periplasm]
   Genes: WP_085578879.1

21. Vanillin transport via diffusion  extracellular to periplasm (VANLNtex)
   Vanillin [extracellular space] <-> Vanillin [periplasm]

22. Novobiocin transport via diffusion (extracellular to periplasm) (NOVBCNtex)
   Novobiocin [extracellular space] <-> Novobiocin [periplasm]
   Genes: none (spontaneous)

23. Novobiocin transport via TolC system (NOVBCNtpp)
   H+ [periplasm] + Novobiocin [periplasm] -> H+ [cytosol] + Novobiocin [extracellular space]
   Genes: (WP_085581091.1 and WP_085581093.1 and WP_085582913.1) or (WP_085581091.1 and WP_085581093.1 and WP_085585189.1)

24. Rifampin transport via diffusion (extracellular to periplasm) (RFAMPtex)
   Rifampin [extracellular space] <-> Rifampin [periplasm]
   Genes: none (spontaneous)

25. Rifampin transport via TolC system (RFAMPtpp)
   H+ [periplasm] + Rifampin [periplasm] -> H+ [cytosol] + Rifampin [extracellular space]
   Genes: (WP_085581091.1 and WP_085581093.1 and WP_085582913.1) or (WP_085581091.1 and WP_085581093.1 and WP_085585189.1)

Genes: WP_085579144.1, WP_085581365.1, WP_085578879.1, WP_085583697.1, WP_085581091.1, WP_085581093.1, WP_085582913.1, WP_085585189.1